One subsystem of EMBL GEMs Planifilum fulgidum DSM 44945, a genome-scale metabolic model of Planifilum fulgidum DSM 44945: 7 reactions and 8 genes.
The model file names no subsystems; reactions are grouped by the subsystem or pathway that their identifiers have in BiGG, VMH, KEGG or MetaCyc, so a group may be only a fragment of its pathway.

reaction | equation | compartment | EC | gene rule | PMID
Alkaline phosphatase  Dihydroneopterin | 2-Amino-4-hydroxy-6-(erythro-1,2,3-trihydroxypropyl)dihydropteridine triphosphate + 3 H2O => Dihydroneopterin + 2 H+ + 3 Phosphate | cytosol | 3.1.3.1 | WP_092041481.1 | -
Glycolaldehyde dehydrogenase | Glycolaldehyde + H2O + NAD+ => Glycolate + 2 H+ + NADH | cytosol | 1.2.1.21 | WP_092036452.1 or WP_092039170.1 or WP_092040616.1 | -
2-amino-4-hydroxy-6-hydroxymethyldihydropteridine diphosphokinase | ATP + 2 Amino 4 hydroxy 6 hydroxymethyl 7 8 dihydropteridine => AMP + H+ + 2 Amino 4 hydroxy 6 hydroxymethyl 7 8 dihydropteridine diphosphate | cytosol | - | WP_092039137.1 | -
Dihydropteroate synthase | 4-Aminobenzoate + 2 Amino 4 hydroxy 6 hydroxymethyl 7 8 dihydropteridine diphosphate => Dihydropteroate + Diphosphate | cytosol | 2.5.1.15 | WP_092039133.1 | -
Methylenetetrahydrofolate dehydrogenase (NADP) | 5,10-Methylenetetrahydrofolate + NADP+ <=> 5,10-Methenyltetrahydrofolate + NADPH | cytosol | 1.5.1.5 | WP_092035843.1 | -
Methenyltetrahydrofolate cyclohydrolase | H2O + 5,10-Methenyltetrahydrofolate <=> 10-Formyltetrahydrofolate + H+ | cytosol | 3.5.4.9 | WP_092035843.1 | -
5 10 methylenetetrahydrofolatereductase  NADPH | 2 H+ + 5,10-Methylenetetrahydrofolate + NADPH => 5-Methyltetrahydrofolate + NADP+ | cytosol | 1.5.1.20 | WP_092038936.1 | -

Genes: WP_092041481.1, WP_092039133.1, WP_092036452.1, WP_092039170.1, WP_092040616.1, WP_092039137.1, WP_092035843.1, WP_092038936.1

Subsystem: Folate Metabolism